# Folate transport and metabolism - Candidatus Southlakia epibionticum
KEGG pathway sepb04981
Organism: Candidatus Southlakia epibionticum (Prokaryotes > Bacteria > Bacteria incertae sedis > Southlakia)
Genes are placed on KEGG's reference pathway by orthology. The organism may not use every step.
Only part of this genome's gene assignments is listed here.
Class: Organismal Systems > Digestive system

Genes:
SEML1_0411: dihydrofolate reductase [K00287; EC 1.5.1.3]
SEML1_0688: glycine hydroxymethyltransferase [K00600; EC 2.1.2.1]
